Pathway: Sulfur relay system - Sphingomonas taxi
KEGG pathway stax04122
Organism: Sphingomonas taxi (Prokaryotes > Bacteria > Alphaproteobacteria > Sphingomonas)
The steps and any description are KEGG's general ones. This genome's genes are matched to them by orthology.
Class: Genetic Information Processing > Folding, sorting and degradation

Ubiquitin and ubiquitin-like proteins (Ubls) are signalling messengers that control many cellular functions, such as cell proliferation, apoptosis, and DNA repair. It is suggested that Ub-protein modification evolved from prokaryotic sulfurtransfer systems. Molybdenum cofactor (Moco) and thiamin are sulfur-containing cofactors whose biosynthesis includes a key sulfur transfer step that uses unique sulfur carrier proteins, MoaD and ThiS. Ubiquitin, MoaD, and ThiS are all structurally related proteins whose C-termini are activated through adenylation by homologous E1-like enzymes. s2T biosynthesis may share similar chemistry with Moco and thiamin synthesis. In Saccharomyces cerevisiae, Urm1 and Uba4 function as part of a ubl protein conjugation system, though they have sequence homology to bacterial sulfur-transfer enzymes and the ability to function in sulfur transfer.

Interactions and regulation (reference wiring, genes placed by orthology)
- MC45_03705 [iscS]/MC45_03710 [iscS] activates sseA.
- MC45_12075 [moaD] binds MC45_01760 [moeB].
- MC45_12075 [moaD] activates MC45_12070 [MOCS2B].
- MC45_03705 [iscS]/MC45_03710 [iscS] activates MC45_01760 [moeB].

Genes
- MC45_03705: aminotransferase [K04487; EC 2.8.1.7]
- MC45_03710: aminotransferase [K04487; EC 2.8.1.7]
- sseA (MC45_08425): 3-mercaptopyruvate sulfurtransferase [K01011; EC 2.8.1.1, 2.8.1.2]
- MC45_16350: thiouridylase [K00566; EC 2.8.1.13]
- MC45_12070: molybdopterin synthase catalytic subunit [K03635; EC 2.8.1.12]
- MC45_00505: molybdenum cofactor biosynthesis protein MoaA [K03639; EC 4.1.99.22]
- MC45_12075: molybdenum cofactor biosynthesis protein MoaD [K03636]
- MC45_01760: molybdopterin biosynthesis protein MoeB [K21029; EC 2.7.7.80]
- moaC (MC45_04885): molybdenum cofactor biosynthesis protein MoaC [K03637; EC 4.6.1.17]
- MC45_04225: molybdopterin biosynthesis protein B [K03638; EC 2.7.7.75]
